Organism: Sulfobacillus acidophilus DSM 10332. Proteins placed by automatic annotation (unreviewed entries).

Sub-pathway: D-ribose 5-phosphate from beta-D-ribopyranose
Step 2 of 2: ribokinase (EC 2.7.1.15). Genes: rbsK (Sulac_3346, G8TTN3), rbsK (Sulac_2809, G8TYK9)
  D-ribose + ATP = D-ribose 5-phosphate + ADP + H(+) [RHEA:13697]

Pathway: D-ribose degradation (carbohydrate metabolism) in Sulfobacillus acidophilus DSM 10332.
